Peptidoglycan biosynthesis in Theobroma umbraticum

Class: Cell wall biogenesis. Proteins placed by automatic annotation (unreviewed entries).

Member: UDP-N-acetylmuramate--L-alanine ligase (EC 6.3.2.8). Genes: LOC110420546 (A0A6J1ARI8)
  UDP-N-acetyl-alpha-D-muramate + L-alanine + ATP = UDP-N-acetyl-alpha-D-muramoyl-L-alanine + ADP + phosphate + H(+) [RHEA:23372]
Other members. Genes: LOC110416057 (A0A6J1A8V6)
